Organism: Bordetella pertussis 18323. Proteins placed by automatic annotation (unreviewed entries).

Sub-pathway: precorrin-2 from uroporphyrinogen III
Step 1 of 1: uroporphyrinogen-III C-methyltransferase (EC 2.1.1.107); precorrin-2 dehydrogenase (EC 1.3.1.76); sirohydrochlorin ferrochelatase (EC 4.99.1.4). Genes: cysG (BN118_2490, A0A0T7CQK4)
  uroporphyrinogen III + 2 S-adenosyl-L-methionine = precorrin-2 + 2 S-adenosyl-L-homocysteine + H(+) [RHEA:32459]
  precorrin-2 + NAD(+) = sirohydrochlorin + NADH + 2 H(+) [RHEA:15613]
  siroheme + 2 H(+) = sirohydrochlorin + Fe(2+) [RHEA:24360]

Pathway: adenosylcobalamin biosynthesis (cofactor biosynthesis) in Bordetella pertussis 18323.
